Peroxisome - Bdellovibrio bacteriovorus Tiberius
KEGG pathway bbat04146
Organism: Bdellovibrio bacteriovorus Tiberius (Prokaryotes > Bacteria > Bdellovibrionota > Bdellovibrio)
Genes are placed on KEGG's reference pathway by orthology. The organism may not use every step.
Class: Cellular Processes > Transport and catabolism

Genes
icdA (Bdt_3608): isocitrate dehydrogenase [K00031; EC 1.1.1.42]
mvk (Bdt_1619): hypothetical protein [K00869; EC 2.7.1.36]
mvaB (Bdt_3479): hydroxymethylglutaryl-CoA lyase [K01640; EC 4.1.3.4]
fadD (Bdt_1780): long-chain fatty-acid-CoA ligase [K01897; EC 6.2.1.3]
Bdt_3079: long-chain fatty-acid-CoA ligase [K01897; EC 6.2.1.3]
catA (Bdt_0756): hypothetical protein [K03781; EC 1.11.1.6]
katA (Bdt_1139): hypothetical protein [K03781; EC 1.11.1.6]
sodB (Bdt_2358): hypothetical protein [K04564; EC 1.15.1.1]
sodB (Bdt_3517): hypothetical protein [K04564; EC 1.15.1.1]
sodC (Bdt_0290): hypothetical protein [K04565; EC 1.15.1.1]
sodC (Bdt_1383): superoxide dismutase [K04565; EC 1.15.1.1]
